AGORA2 Streptococcus oralis subsp tigurinus UC5873 TZ95: Glycerophospholipid metabolism
Organism: Streptococcus oralis subsp tigurinus UC5873 TZ95
115 reactions and 12 genes.

- 14-methyl-hexa-decanoyl-ACP + CoA ⇌ acyl carrier protein + fa12coa,Anteiso-C17:0 CoA Anteisoheptadecanoyl-CoA in the cytosol. 14-methyl-hexa-decanoyl-ACP[acyl-carrier-protein] transferase (EC 2.3.1.180), encoded by TZ95_RS06970. MetaNetX MNXR53361.
- 2-methylbutanoyl-CoA(4-) + acyl carrier protein ⇌ 2-methylbutanoyl-ACP,2-methylbutyryl-ACP + CoA in the cytosol. 2-methylbutanoyl-CoA[acyl-carrier-protein] transferase (EC 2.3.1.180), encoded by TZ95_RS06970. MetaNetX MNXR53357.
- 12-methyl-tetra-decanoyl-ACP + CoA ⇌ acyl carrier protein + fa4coa,Anteiso-C15:0 CoA Anteisopentadecanoyl-CoA in the cytosol. 12-methyl-tetra-decanoyl-ACP[acyl-carrier-protein] transferase (EC 2.3.1.180), encoded by TZ95_RS06970. MetaNetX MNXR53360.
- acyl carrier protein + isobutyryl-CoA(4-) ⇌ 2-methylpropionyl-ACP,isobutyryl-ACP + CoA in the cytosol. 2-methylpropionyl-CoA[acyl-carrier-protein] transferase (EC 2.3.1.180), encoded by TZ95_RS06970. MetaNetX MNXR53359.
- 14-methyl-pentadecanoyl-ACP + CoA ⇌ acyl carrier protein + fa6coa,Iso-C16:0 CoA Isohexadecanoyl-CoA in the cytosol. 14-methyl-pentadecanoyl-ACP[acyl-carrier-protein] transferase (EC 2.3.1.180), encoded by TZ95_RS06970. MetaNetX MNXR53365.
- 15-methyl-hexa-decanoyl-ACP + CoA ⇌ acyl carrier protein + fa11coa, Iso-C17:0 CoA Isoheptadecanoyl-CoA in the cytosol. 15-methyl-hexa-decanoyl-ACP[acyl-carrier-protein] transferase (EC 2.3.1.180), encoded by TZ95_RS06970. MetaNetX MNXR53363.
- 13-methyl-tetra-decanoyl-ACP + CoA ⇌ acyl carrier protein + fa3coa,Iso-C15:0 CoA Isopentadecanoyl-CoA in the cytosol. 13-methyl-tetra-decanoyl-ACP[acyl-carrier-protein] transferase (EC 2.3.1.180), encoded by TZ95_RS06970. MetaNetX MNXR53362.
- 12-methyl-tridecanoyl-ACP + CoA ⇌ acyl carrier protein + fa1coa,Iso-C14:0 CoA Isotetradecanoyl-CoA in the cytosol. 12-methyl-tridecanoyl-ACP[acyl-carrier-protein] transferase (EC 2.3.1.180), encoded by TZ95_RS06970. MetaNetX MNXR53364.
- acyl carrier protein + Isovaleryl-CoA ⇌ 3-methylbutanoyl-ACP,isovaleryl-ACP + CoA in the cytosol. 3-methylbutanoyl-CoA[acyl-carrier-protein] transferase (EC 2.3.1.180), encoded by TZ95_RS06970. MetaNetX MNXR53358.
- CoA + Palmitoyl-ACP (n-C16:0ACP) ⇌ acyl carrier protein + Palmitoyl-CoA (n-C16:0CoA) in the cytosol. hexadecanoyl-ACP[acyl-carrier-protein] transferase (EC 2.3.1.180), encoded by TZ95_RS06970. MetaNetX MNXR78083.
- CoA + Octadecanoyl-ACP (n-C18:0ACP) ⇌ acyl carrier protein + Stearoyl-CoA (n-C18:0CoA) in the cytosol. stearyl-ACP[acyl-carrier-protein] transferase (EC 2.3.1.180), encoded by TZ95_RS06970. MetaNetX MNXR53368.
- CoA + Myristoyl-ACP (n-C14:0ACP) ⇌ acyl carrier protein + Tetradecanoyl-CoA (n-C14:0CoA) in the cytosol. tetradecanoyl-ACP[acyl-carrier-protein] transferase (EC 2.3.1.180), encoded by TZ95_RS06970. MetaNetX MNXR53366.
- 1-tetradecanoyl-sn-glycerol 3-phosphate + Tetradecanoyl-CoA (n-C14:0CoA) → CoA + 1,2-ditetradecanoyl-sn-glycerol 3-phosphate in the cytosol. myristoyl-1-acylglycerol-3-phosphate O-acyltransferase (EC 2.3.1.51), encoded by TZ95_RS02390. MetaNetX MNXR94333.
- CTP + H+ + 1,2-ditetradecanoyl-sn-glycerol 3-phosphate → CDP-1,2-ditetradecanoylglycerol + Diphosphate in the cytosol. CDP-diacylglycerol synthetase (n-C14:0) (EC 2.7.7.41), encoded by TZ95_RS07645. MetaNetX MNXR82152.
- CDP-1,2-ditetradecanoylglycerol + Glycerol 3-phosphate → CMP + H+ + Phosphatidylglycerophosphate (ditetradecanoyl, n-C14:0) in the cytosol. Phosphatidylglycerol synthase (n-C14:0) (EC 2.7.8.5), encoded by TZ95_RS09245. MetaNetX MNXR69693.
- H2O + Phosphatidylglycerophosphate (ditetradecanoyl, n-C14:0) → Phosphatidylglycerol (ditetradecanoyl, n-C14:0) + phosphate in the cytosol. phosphatidylglycerol phosphate phosphatase (n-C14:0) (EC 3.1.3.27), encoded by TZ95_RS07450. MetaNetX MNXR94243.
- 2 Phosphatidylglycerol (ditetradecanoyl, n-C14:0) ⇌ cardiolipin (tetratetradecanoyl, n-C14:0) + Glycerol in the cytosol. myristoyl-cardiolipin synthase (EC 2.7.8.-), encoded by TZ95_RS07925. MetaNetX MNXR94338.
- 2 Phosphatidylglycerol (dihexadecanoyl, n-C16:0) ⇌ cardiolipin (tetrahexadecanoyl, n-C16:0) + Glycerol in the cytosol. palmitoyl-cardiolipin synthase (EC 2.7.8.-), encoded by TZ95_RS07925. MetaNetX MNXR80553.
- 2 Phosphatidylglycerol (dioctadecanoyl, n-C18:0) ⇌ cardiolipin (tetraoctadecanoyl, n-C18:0) + Glycerol in the cytosol. stearoyl-cardiolipin synthase (EC 2.7.8.-), encoded by TZ95_RS07925. MetaNetX MNXR80555.
- 2 Phosphatidylglycerol (12-methyl-tetradecanoyl, anteiso-C15) ⇌ cardiolipin (12-methyl-tetradecanoyl, anteiso-C15) + Glycerol in the cytosol. anteisopentadecanoyl-cardiolipin synthase (EC 2.7.8.-), encoded by TZ95_RS07925. MetaNetX MNXR80560.
- 2 Phosphatidylglycerol (14-methyl-hexadecanoyl, anteiso-C17) ⇌ cardiolipin (14-methyl-hexadecanoyl, anteiso-C17) + Glycerol in the cytosol. anteisoheptadecanoyl-cardiolipin synthase (EC 2.7.8.-), encoded by TZ95_RS07925. MetaNetX MNXR80557.
- 2 Phosphatidylglycerol (12-methyltridecanoyl, iso-C14) ⇌ cardiolipin (12-methyl-tridecanoyl, iso-C14) + Glycerol in the cytosol. isotetradecanoyl-cardiolipin synthase (EC 2.7.8.-), encoded by TZ95_RS07925. MetaNetX MNXR80558.
- 2 Phosphatidylglycerol (13-methyltetradecanoyl, iso-C15) ⇌ cardiolipin (13-methyl-tetradecanoyl, iso-C15) + Glycerol in the cytosol. isopentadecanoyl-cardiolipin synthase (EC 2.7.8.-), encoded by TZ95_RS07925. MetaNetX MNXR80559.
- 2 Phosphatidylglycerol (14-methylpentadecanoyl, iso-C16) ⇌ cardiolipin (14-methyl-pentadecanoyl, iso-C16) + Glycerol in the cytosol. isohexadecanoyl-cardiolipin synthase (EC 2.7.8.-), encoded by TZ95_RS07925. MetaNetX MNXR80561.
- 2 Phosphatidylglycerol (15-methyl-hexadecanoyl, iso-C17) ⇌ cardiolipin (15-methyl-hexadecanoyl, iso-C17) + Glycerol in the cytosol. isoheptadecanoyl-cardiolipin synthase (EC 2.7.8.-), encoded by TZ95_RS07925. MetaNetX MNXR80556.
- 1-octadecanoyl-sn-glycerol 3-phosphate + Stearoyl-CoA (n-C18:0CoA) → CoA + 1,2-dioctadecanoyl-sn-glycerol 3-phosphate in the cytosol. stearoyl-1-acylglycerol-3-phosphate O-acyltransferase (EC 2.3.1.51), encoded by TZ95_RS02390. MetaNetX MNXR94334.
- CTP + H+ + 1,2-dioctadecanoyl-sn-glycerol 3-phosphate → CDP-1,2-dioctadecanoylglycerol + Diphosphate in the cytosol. CDP-diacylglycerol synthetase (n-C18:0) (EC 2.7.7.41), encoded by TZ95_RS07645. MetaNetX MNXR82154.
- CDP-1,2-dioctadecanoylglycerol + Glycerol 3-phosphate → CMP + H+ + Phosphatidylglycerophosphate (dioctadecanoyl, n-C18:0) in the cytosol. Phosphatidylglycerol synthase (n-C18:0) (EC 2.7.8.5), encoded by TZ95_RS09245. MetaNetX MNXR69698.
- H2O + Phosphatidylglycerophosphate (dioctadecanoyl, n-C18:0) → Phosphatidylglycerol (dioctadecanoyl, n-C18:0) + phosphate in the cytosol. phosphatidylglycerol phosphate phosphatase (n-C18:0) (EC 3.1.3.27), encoded by TZ95_RS07450. MetaNetX MNXR69686.
- CDP-1,2-dioctadecanoylglycerol + L-serine → CMP + H+ + phosphatidylserine (dioctadecanoyl, n-C18:0) in the cytosol. Phosphatidylserine syntase (n-C18:0) (EC 2.7.8.8), no gene assigned. MetaNetX MNXR69817.
- H+ + phosphatidylserine (dioctadecanoyl, n-C18:0) → CO2 + phosphatidylethanolamine (dioctadecanoyl, n-C18:0) in the cytosol. Phosphatidylserine decarboxylase (n-C18:0) (EC 4.1.1.65), no gene assigned. MetaNetX MNXR69806.
- 1-hexadecanoyl-sn-glycerol 3-phosphate + Palmitoyl-CoA (n-C16:0CoA) → CoA + 1,2-dihexadecanoyl-sn-glycerol 3-phosphate in the cytosol. palmitoyl-1-acylglycerol-3-phosphate O-acyltransferase (EC 2.3.1.51), encoded by TZ95_RS02390. MetaNetX MNXR94332.
- CTP + H+ + 1,2-dihexadecanoyl-sn-glycerol 3-phosphate → CDP-1,2-dihexadecanoylglycerol + Diphosphate in the cytosol. CDP-diacylglycerol synthetase (n-C16:0) (EC 2.7.7.41), encoded by TZ95_RS07645. MetaNetX MNXR82153.
- CDP-1,2-dihexadecanoylglycerol + Glycerol 3-phosphate → CMP + H+ + Phosphatidylglycerophosphate (dihexadecanoyl, n-C16:0) in the cytosol. Phosphatidylglycerol synthase (n-C16:0) (EC 2.7.8.5), encoded by TZ95_RS09245. MetaNetX MNXR69695.
- H2O + Phosphatidylglycerophosphate (dihexadecanoyl, n-C16:0) → Phosphatidylglycerol (dihexadecanoyl, n-C16:0) + phosphate in the cytosol. phosphatidylglycerol phosphate phosphatase (n-C16:0) (EC 3.1.3.27), encoded by TZ95_RS07450. MetaNetX MNXR69683.
- 1-isotetradecanoyl-sn-glycerol 3-phosphate (12-methyl-tridecanoyl, iso-C14) + fa1coa,Iso-C14:0 CoA Isotetradecanoyl-CoA → CoA + H+ + 1,2-diisotetradecanoyl-sn-glycerol 3-phosphate (12-methyl-tridecanoyl, iso-C14) in the cytosol. isotetradecanoyl-1-acylglycerol-3-phosphate O-acyltransferase (EC 2.3.1.51), encoded by TZ95_RS02390. MetaNetX MNXR28673.
- CTP + H+ + 1,2-diisotetradecanoyl-sn-glycerol 3-phosphate (12-methyl-tridecanoyl, iso-C14) → CDP-1,2-diisotetradecanoylglycerol (12-methyl-tridecanoyl, iso-C14) + Diphosphate in the cytosol. isotetradecanoyl-phosphatidate cytidylyltransferase (EC 2.7.7.41), encoded by TZ95_RS07645. MetaNetX MNXR80503.
- CDP-1,2-diisotetradecanoylglycerol (12-methyl-tridecanoyl, iso-C14) + Glycerol 3-phosphate → CMP + H+ + Phosphatidylglycerophosphate (12-methyltridecanoyl, iso-C14) in the cytosol. isotetradecanoyl-CDPdiacylglycerolsn-glycerol-3-phosphate 3-phosphatidyltransferase (EC 2.7.8.5), encoded by TZ95_RS09245. MetaNetX MNXR28718.
- H2O + Phosphatidylglycerophosphate (12-methyltridecanoyl, iso-C14) → Phosphatidylglycerol (12-methyltridecanoyl, iso-C14) + phosphate in the cytosol. isotetradecanoyl-Phosphatidylglycerophosphate phosphohydrolase (EC 3.1.3.27), encoded by TZ95_RS07450. MetaNetX MNXR28724.
- Glycerol 3-phosphate + H+ + fa1coa,Iso-C14:0 CoA Isotetradecanoyl-CoA → 1-isotetradecanoyl-sn-glycerol 3-phosphate (12-methyl-tridecanoyl, iso-C14) + CoA in the cytosol. isotetradecanoyl-glycerol-3-phosphate O-acyltransferase (EC 2.3.1.15), encoded by TZ95_RS01145 and TZ95_RS05190. MetaNetX MNXR28664.
- 1-isopentadecanoyl-sn-glycerol 3-phosphate (13-methyl-tetradecanoyl, iso-C15) + fa3coa,Iso-C15:0 CoA Isopentadecanoyl-CoA → CoA + H+ + 1,2-diisopentadecanoyl-sn-glycerol 3-phosphate (13-methyl-tetradecanoyl, iso-C15) in the cytosol. isopentadecanoyl-1-acylglycerol-3-phosphate O-acyltransferase (EC 2.3.1.51), encoded by TZ95_RS02390. MetaNetX MNXR28674.
- CTP + H+ + 1,2-diisopentadecanoyl-sn-glycerol 3-phosphate (13-methyl-tetradecanoyl, iso-C15) → CDP-1,2-diisopentadecanoylglycerol (13-methyl-tetradecanoyl, iso-C15) + Diphosphate in the cytosol. isopentadecanoyl-phosphatidate cytidylyltransferase (EC 2.7.7.41), encoded by TZ95_RS07645. MetaNetX MNXR80504.
- CDP-1,2-diisopentadecanoylglycerol (13-methyl-tetradecanoyl, iso-C15) + Glycerol 3-phosphate → CMP + H+ + Phosphatidylglycerophosphate (13-methyltetradecanoyl, iso-C15) in the cytosol. isopentadecanoyl-CDPdiacylglycerolsn-glycerol-3-phosphate 3-phosphatidyltransferase (EC 2.7.8.5), encoded by TZ95_RS09245. MetaNetX MNXR28719.
- H2O + Phosphatidylglycerophosphate (13-methyltetradecanoyl, iso-C15) → Phosphatidylglycerol (13-methyltetradecanoyl, iso-C15) + phosphate in the cytosol. isopentadecanoyl-Phosphatidylglycerophosphate phosphohydrolase (EC 3.1.3.27), encoded by TZ95_RS07450. MetaNetX MNXR28725.
- Glycerol 3-phosphate + H+ + fa3coa,Iso-C15:0 CoA Isopentadecanoyl-CoA → 1-isopentadecanoyl-sn-glycerol 3-phosphate (13-methyl-tetradecanoyl, iso-C15) + CoA in the cytosol. isopentadecanoyl-glycerol-3-phosphate O-acyltransferase (EC 2.3.1.15), encoded by TZ95_RS01145 and TZ95_RS05190. MetaNetX MNXR28665.
- 1-isoheptadecanoyl-sn-glycerol 3-phosphate (15-methyl-hexadecanoyl, iso-C17) + fa11coa, Iso-C17:0 CoA Isoheptadecanoyl-CoA → CoA + 1,2-diisoheptadecanoyl-sn-glycerol 3-phosphate (15-methyl-hexadecanoyl, iso-C17) in the cytosol. isoheptadecanoyl-1-acylglycerol-3-phosphate O-acyltransferase (EC 2.3.1.51), encoded by TZ95_RS02390. MetaNetX MNXR28672.
- CTP + H+ + 1,2-diisoheptadecanoyl-sn-glycerol 3-phosphate (15-methyl-hexadecanoyl, iso-C17) → CDP-1,2-diisoheptadecanoylglycerol (15-methyl-hexadecanoyl, iso-C17) + Diphosphate in the cytosol. isoheptadecanoyl-phosphatidate cytidylyltransferase (EC 2.7.7.41), encoded by TZ95_RS07645. MetaNetX MNXR80501.
- CDP-1,2-diisoheptadecanoylglycerol (15-methyl-hexadecanoyl, iso-C17) + Glycerol 3-phosphate → CMP + H+ + Phosphatidylglycerophosphate (15-methyl-hexadecanoyl, iso-C17) in the cytosol. isoheptadecanoyl-CDPdiacylglycerolsn-glycerol-3-phosphate 3-phosphatidyltransferase (EC 2.7.8.5), encoded by TZ95_RS09245. MetaNetX MNXR28716.
- H2O + Phosphatidylglycerophosphate (15-methyl-hexadecanoyl, iso-C17) → Phosphatidylglycerol (15-methyl-hexadecanoyl, iso-C17) + phosphate in the cytosol. isoheptadecanoyl-Phosphatidylglycerophosphate phosphohydrolase (EC 3.1.3.27), encoded by TZ95_RS07450. MetaNetX MNXR28722.
- CDP-1,2-diisoheptadecanoylglycerol (15-methyl-hexadecanoyl, iso-C17) + L-serine → CMP + H+ + Phosphatidylserine (15-methyl-hexadecanoyl, iso-C17) in the cytosol. isoheptadecanoyl-CDPdiacylglycerol-serine O-phosphatidyltransferase (EC 2.7.8.8), no gene assigned. MetaNetX MNXR28683.
- H+ + Phosphatidylserine (15-methyl-hexadecanoyl, iso-C17) → CO2 + Phosphatidylethanolamine (15-methyl-hexadecanoyl, iso-C17) in the cytosol. isoheptadecanoyl-phosphatidylserine decarboxylase (EC 4.1.1.65), no gene assigned. MetaNetX MNXR28689.
- Glycerol 3-phosphate + fa11coa, Iso-C17:0 CoA Isoheptadecanoyl-CoA → 1-isoheptadecanoyl-sn-glycerol 3-phosphate (15-methyl-hexadecanoyl, iso-C17) + CoA in the cytosol. isoheptadecanoyl-glycerol-3-phosphate O-acyltransferase (EC 2.3.1.15), encoded by TZ95_RS05190 and TZ95_RS01145. MetaNetX MNXR28662.
- 1-isohexadecanoyl-sn-glycerol 3-phosphate (14-methyl-pentadecanoyl, iso-C16) + fa6coa,Iso-C16:0 CoA Isohexadecanoyl-CoA → CoA + H+ + 1,2-diisohexadecanoyl-sn-glycerol 3-phosphate (14-methyl-pentadecanoyl, iso-C16) in the cytosol. isohexadecanoyl-1-acylglycerol-3-phosphate O-acyltransferase (EC 2.3.1.51), encoded by TZ95_RS02390. MetaNetX MNXR28676.
- CTP + H+ + 1,2-diisohexadecanoyl-sn-glycerol 3-phosphate (14-methyl-pentadecanoyl, iso-C16) → CDP-1,2-diisohexadecanoylglycerol (14-methyl-pentadecanoyl, iso-C16) + Diphosphate in the cytosol. isohexadecanoyl-phosphatidate cytidylyltransferase (EC 2.7.7.41), encoded by TZ95_RS07645. MetaNetX MNXR80506.
- CDP-1,2-diisohexadecanoylglycerol (14-methyl-pentadecanoyl, iso-C16) + Glycerol 3-phosphate → CMP + H+ + Phosphatidylglycerophosphate (14-methylpentadecanoyl, iso-C16) in the cytosol. isohexadecanoyl-CDPdiacylglycerolsn-glycerol-3-phosphate 3-phosphatidyltransferase (EC 2.7.8.5), encoded by TZ95_RS09245. MetaNetX MNXR28721.
- H2O + Phosphatidylglycerophosphate (14-methylpentadecanoyl, iso-C16) → Phosphatidylglycerol (14-methylpentadecanoyl, iso-C16) + phosphate in the cytosol. isohexadecanoyl-Phosphatidylglycerophosphate phosphohydrolase (EC 3.1.3.27), encoded by TZ95_RS07450. MetaNetX MNXR28727.
- Glycerol 3-phosphate + H+ + fa6coa,Iso-C16:0 CoA Isohexadecanoyl-CoA → 1-isohexadecanoyl-sn-glycerol 3-phosphate (14-methyl-pentadecanoyl, iso-C16) + CoA in the cytosol. isohexadecanoyl-glycerol-3-phosphate O-acyltransferase (EC 2.3.1.15), encoded by TZ95_RS01145 and TZ95_RS05190. MetaNetX MNXR28667.
- 1-anteisopentadecanoyl-sn-glycerol 3-phosphate (12-methyl-tetradecanoyl, anteiso-C15) + fa4coa,Anteiso-C15:0 CoA Anteisopentadecanoyl-CoA → CoA + H+ + 1,2-dianteisopentadecanoyl-sn-glycerol 3-phosphate (12-methyl-tetradecanoyl, anteiso-C15) in the cytosol. anteisopentadecanoyl-1-acylglycerol-3-phosphate O-acyltransferase (EC 2.3.1.51), encoded by TZ95_RS02390. MetaNetX MNXR28675.
- CTP + H+ + 1,2-dianteisopentadecanoyl-sn-glycerol 3-phosphate (12-methyl-tetradecanoyl, anteiso-C15) → CDP-1,2-dianteisopentadecanoylglycerol (12-methyl-tetradecanoyl, anteiso-C15) + Diphosphate in the cytosol. anteisopentadecanoyl-phosphatidate cytidylyltransferase (EC 2.7.7.41), encoded by TZ95_RS07645. MetaNetX MNXR80505.
- CDP-1,2-dianteisopentadecanoylglycerol (12-methyl-tetradecanoyl, anteiso-C15) + Glycerol 3-phosphate → CMP + H+ + Phosphatidylglycerophosphate (12-methyl-tetradecanoyl, anteiso-C15) in the cytosol. anteisopentadecanoyl-CDPdiacylglycerolsn-glycerol-3-phosphate 3-phosphatidyltransferase (EC 2.7.8.5), encoded by TZ95_RS09245. MetaNetX MNXR28720.
- H2O + Phosphatidylglycerophosphate (12-methyl-tetradecanoyl, anteiso-C15) → Phosphatidylglycerol (12-methyl-tetradecanoyl, anteiso-C15) + phosphate in the cytosol. anteisopentadecanoyl-Phosphatidylglycerophosphate phosphohydrolase (EC 3.1.3.27), encoded by TZ95_RS07450. MetaNetX MNXR28726.
- fa4coa,Anteiso-C15:0 CoA Anteisopentadecanoyl-CoA + Glycerol 3-phosphate + H+ → 1-anteisopentadecanoyl-sn-glycerol 3-phosphate (12-methyl-tetradecanoyl, anteiso-C15) + CoA in the cytosol. anteisopentadecanoyl-glycerol-3-phosphate O-acyltransferase (EC 2.3.1.15), encoded by TZ95_RS05190 and TZ95_RS01145. MetaNetX MNXR28666.
- 1-anteisoheptadecanoyl-sn-glycerol 3-phosphate (14-methyl-hexadecanoyl, anteiso-C17) + fa12coa,Anteiso-C17:0 CoA Anteisoheptadecanoyl-CoA → CoA + 1,2-dianteisoheptadecanoyl-sn-glycerol 3-phosphate (14-methyl-hexadecanoyl, anteiso-C17) in the cytosol. anteisoheptadecanoyl-1-acylglycerol-3-phosphate O-acyltransferase (EC 2.3.1.51), encoded by TZ95_RS02390. MetaNetX MNXR28671.
- CTP + H+ + 1,2-dianteisoheptadecanoyl-sn-glycerol 3-phosphate (14-methyl-hexadecanoyl, anteiso-C17) → CDP-1,2-dianteisoheptadecanoylglycerol (14-methyl-hexadecanoyl, anteiso-C17) + Diphosphate in the cytosol. anteisoheptadecanoyl-phosphatidate cytidylyltransferase (EC 2.7.7.41), encoded by TZ95_RS07645. MetaNetX MNXR80502.
- CDP-1,2-dianteisoheptadecanoylglycerol (14-methyl-hexadecanoyl, anteiso-C17) + Glycerol 3-phosphate → CMP + H+ + Phosphatidylglycerophosphate (14-methyl-hexadecanoyl, anteiso-C17) in the cytosol. anteisoheptadecanoyl-CDPdiacylglycerolsn-glycerol-3-phosphate 3-phosphatidyltransferase (EC 2.7.8.5), encoded by TZ95_RS09245. MetaNetX MNXR28717.
- H2O + Phosphatidylglycerophosphate (14-methyl-hexadecanoyl, anteiso-C17) → Phosphatidylglycerol (14-methyl-hexadecanoyl, anteiso-C17) + phosphate in the cytosol. anteisoheptadecanoyl-Phosphatidylglycerophosphate phosphohydrolase (EC 3.1.3.27), encoded by TZ95_RS07450. MetaNetX MNXR28723.
- CDP-1,2-dianteisoheptadecanoylglycerol (14-methyl-hexadecanoyl, anteiso-C17) + L-serine → CMP + H+ + Phosphatidylserine (14-methyl-hexadecanoyl, anteiso-C17) in the cytosol. anteisoheptadecanoyl-CDPdiacylglycerol-serine O-phosphatidyltransferase (EC 2.7.8.8), no gene assigned. MetaNetX MNXR28684.
- H+ + Phosphatidylserine (14-methyl-hexadecanoyl, anteiso-C17) → CO2 + Phosphatidylethanolamine (14-methyl-hexadecanoyl, anteiso-C17) in the cytosol. anteisoheptadecanoyl-phosphatidylserine decarboxylase (EC 4.1.1.65), no gene assigned. MetaNetX MNXR28690.
- fa12coa,Anteiso-C17:0 CoA Anteisoheptadecanoyl-CoA + Glycerol 3-phosphate → 1-anteisoheptadecanoyl-sn-glycerol 3-phosphate (14-methyl-hexadecanoyl, anteiso-C17) + CoA in the cytosol. anteisoheptadecanoyl-glycerol-3-phosphate O-acyltransferase (EC 2.3.1.15), encoded by TZ95_RS05190 and TZ95_RS01145. MetaNetX MNXR28663.
- Acetyl-CoA + H2O + 2,3,4,5-Tetrahydrodipicolinate ⇌ N Acetyl L 2 amino 6 oxopimelate + CoA in the cytosol. apolipoprotein N acyl transferase (EC 2.3.1.-), encoded by TZ95_RS08725. MetaNetX MNXR7835.
- 1,2-Diacyl-sn-glycerol (didodecanoyl, n-C12:0) + ATP → ADP + H+ + 1,2-didodecanoyl-sn-glycerol 3-phosphate in the cytosol. diacylglycerol kinase (n-C12:0) (EC 2.7.1.107), encoded by TZ95_RS03635. MetaNetX MNXR94179.
- CTP + H+ + 1,2-didodecanoyl-sn-glycerol 3-phosphate → CDP-1,2-didodecanoylglycerol + Diphosphate in the cytosol. CDP-diacylglycerol synthetase (n-C12:0) (EC 2.7.7.41), encoded by TZ95_RS07645. MetaNetX MNXR68647.
- CDP-1,2-didodecanoylglycerol + Glycerol 3-phosphate → CMP + H+ + Phosphatidylglycerophosphate (didodecanoyl, n-C12:0) in the cytosol. Phosphatidylglycerol synthase (n-C12:0) (EC 2.7.8.5), encoded by TZ95_RS09245. MetaNetX MNXR69692.
- H2O + Phosphatidylglycerophosphate (didodecanoyl, n-C12:0) → Phosphatidylglycerol (didodecanoyl, n-C12:0) + phosphate in the cytosol. phosphatidylglycerol phosphate phosphatase (n-C14:0) (EC 3.1.3.27), encoded by TZ95_RS07450. MetaNetX MNXR69680.
- 1,2-Diacyl-sn-glycerol (ditetradecanoyl, n-C14:0) + ATP → ADP + H+ + 1,2-ditetradecanoyl-sn-glycerol 3-phosphate in the cytosol. diacylglycerol kinase (n-C14:0) (EC 2.7.1.107), encoded by TZ95_RS03635. MetaNetX MNXR94180.
- 1,2-Diacyl-sn-glycerol (ditetradec-7-enoyl, n-C14:1) + ATP → ADP + H+ + 1,2-ditetradec-7-enoyl-sn-glycerol 3-phosphate in the cytosol. diacylglycerol kinase (n-C14:1) (EC 2.7.1.107), encoded by TZ95_RS03635. MetaNetX MNXR94181.
- CTP + H+ + 1,2-ditetradec-7-enoyl-sn-glycerol 3-phosphate → CDP-1,2-ditetradec-7-enoylglycerol + Diphosphate in the cytosol. CDP-diacylglycerol synthetase (n-C14:1) (EC 2.7.7.41), encoded by TZ95_RS07645. MetaNetX MNXR68649.
- CDP-1,2-ditetradec-7-enoylglycerol + Glycerol 3-phosphate → CMP + H+ + Phosphatidylglycerophosphate (ditetradec-7-enoyl, n-C14:1) in the cytosol. Phosphatidylglycerol synthase (n-C14:1) (EC 2.7.8.5), encoded by TZ95_RS09245. MetaNetX MNXR69694.
- H2O + Phosphatidylglycerophosphate (ditetradec-7-enoyl, n-C14:1) → Phosphatidylglycerol (ditetradec-7-enoyl, n-C14:1) + phosphate in the cytosol. phosphatidylglycerol phosphate phosphatase (n-C14:1) (EC 3.1.3.27), encoded by TZ95_RS07450. MetaNetX MNXR94244.
- 1,2-Diacyl-sn-glycerol (dihexadecanoyl, n-C16:0) + ATP → ADP + H+ + 1,2-dihexadecanoyl-sn-glycerol 3-phosphate in the cytosol. diacylglycerol kinase (n-C16:0) (EC 2.7.1.107), encoded by TZ95_RS03635. MetaNetX MNXR82117.
- 1,2-Diacyl-sn-glycerol (dihexadec-9-enoyl, n-C16:1) + ATP → ADP + H+ + 1,2-dihexadec-9-enoyl-sn-glycerol 3-phosphate in the cytosol. diacylglycerol kinase (n-C16:1) (EC 2.7.1.107), encoded by TZ95_RS03635. MetaNetX MNXR94182.
- CTP + H+ + 1,2-dihexadec-9-enoyl-sn-glycerol 3-phosphate → CDP-1,2-dihexadec-9-enoylglycerol + Diphosphate in the cytosol. CDP-diacylglycerol synthetase (n-C16:1) (EC 2.7.7.41), encoded by TZ95_RS07645. MetaNetX MNXR68652.
- CDP-1,2-dihexadec-9-enoylglycerol + Glycerol 3-phosphate → CMP + H+ + Phosphatidylglycerophosphate (dihexadec-9-enoyl, n-C16:1) in the cytosol. Phosphatidylglycerol synthase (n-C16:1) (EC 2.7.8.5), encoded by TZ95_RS09245. MetaNetX MNXR69697.
- H2O + Phosphatidylglycerophosphate (dihexadec-9-enoyl, n-C16:1) → Phosphatidylglycerol (dihexadec-9-enoyl, n-C16:1) + phosphate in the cytosol. phosphatidylglycerol phosphate phosphatase (n-C16:1) (EC 3.1.3.27), encoded by TZ95_RS07450. MetaNetX MNXR69685.
- 1,2-Diacyl-sn-glycerol (dioctadecanoyl, n-C18:0) + ATP → ADP + H+ + 1,2-dioctadecanoyl-sn-glycerol 3-phosphate in the cytosol. diacylglycerol kinase (n-C18:0) (EC 2.7.1.107), encoded by TZ95_RS03635. MetaNetX MNXR94183.
- 1,2-Diacyl-sn-glycerol (dioctadec-11-enoyl, n-C18:1) + ATP → ADP + H+ + 1,2-dioctadec-11-enoyl-sn-glycerol 3-phosphate in the cytosol. diacylglycerol kinase (n-C18:1) (EC 2.7.1.107), encoded by TZ95_RS03635. MetaNetX MNXR94184.
- CTP + H+ + 1,2-dioctadec-11-enoyl-sn-glycerol 3-phosphate → CDP-1,2-dioctadec-11-enoylglycerol + Diphosphate in the cytosol. CDP-diacylglycerol synthetase (n-C18:1) (EC 2.7.7.41), encoded by TZ95_RS07645. MetaNetX MNXR68654.
- CDP-1,2-dioctadec-11-enoylglycerol + Glycerol 3-phosphate → CMP + H+ + Phosphatidylglycerophosphate (dioctadec-11-enoyl, n-C18:1) in the cytosol. Phosphatidylglycerol synthase (n-C18:1) (EC 2.7.8.5), encoded by TZ95_RS09245. MetaNetX MNXR69699.
- H2O + Phosphatidylglycerophosphate (dioctadec-11-enoyl, n-C18:1) → Phosphatidylglycerol (dioctadec-11-enoyl, n-C18:1) + phosphate in the cytosol. phosphatidylglycerol phosphate phosphatase (n-C18:1) (EC 3.1.3.27), encoded by TZ95_RS07450. MetaNetX MNXR69687.
- sn-Glycero-3-phosphocholine + H2O → Choline + Glycerol 3-phosphate + H+ in the cytosol. Glycerophosphodiester Phosphodiesterase (Glycerophosphocholine) (EC 3.1.4.2, 3.1.4.46), encoded by TZ95_RS04030. Rhea 16064; KEGG R01030; MetaNetX MNXR100410.
- Dodecanoyl-ACP (n-C12:0ACP) + Glycerol 3-phosphate → 1-acyl-sn-glycerol 3-phosphate(2-) + acyl carrier protein in the cytosol. glycerol-3-phosphate acyltransferase (C12:0) (EC 2.3.1.15), encoded by TZ95_RS05190 and TZ95_RS01145. MetaNetX MNXR55513.
- 1-acyl-sn-glycerol 3-phosphate(2-) + Dodecanoyl-ACP (n-C12:0ACP) → acyl carrier protein + 1,2-didodecanoyl-sn-glycerol 3-phosphate in the cytosol. 1-tetradecanoyl-sn-glycerol 3-phosphate O-acyltransferase (n-C12:0) (EC 2.3.1.51), encoded by TZ95_RS02390. MetaNetX MNXR68311.
- Glycerol 3-phosphate + Myristoyl-ACP (n-C14:0ACP) → 1-tetradecanoyl-sn-glycerol 3-phosphate + acyl carrier protein in the cytosol. glycerol-3-phosphate acyltransferase (C14:0) (EC 2.3.1.15), encoded by TZ95_RS05190 and TZ95_RS01145. MetaNetX MNXR69065.
- 1-tetradecanoyl-sn-glycerol 3-phosphate + Myristoyl-ACP (n-C14:0ACP) → acyl carrier protein + 1,2-ditetradecanoyl-sn-glycerol 3-phosphate in the cytosol. 1-tetradecanoyl-sn-glycerol 3-phosphate O-acyltransferase (n-C14:0) (EC 2.3.1.51), encoded by TZ95_RS02390. MetaNetX MNXR81582.
- Glycerol 3-phosphate + cis-tetradec-7-enoyl-[acyl-carrier protein] (n-C14:1) → 1-tetradec-7-enoyl-sn-glycerol 3-phosphate + acyl carrier protein in the cytosol. glycerol-3-phosphate acyltransferase (C14:1) (EC 2.3.1.15), encoded by TZ95_RS05190 and TZ95_RS01145. MetaNetX MNXR69066.
- 1-tetradec-7-enoyl-sn-glycerol 3-phosphate + cis-tetradec-7-enoyl-[acyl-carrier protein] (n-C14:1) → acyl carrier protein + 1,2-ditetradec-7-enoyl-sn-glycerol 3-phosphate in the cytosol. 1-tetradec-7-enoyl-sn-glycerol 3-phosphate O-acyltransferase (n-C14:1) (EC 2.3.1.51), encoded by TZ95_RS02390. MetaNetX MNXR68313.
- Glycerol 3-phosphate + Palmitoyl-ACP (n-C16:0ACP) → 1-hexadecanoyl-sn-glycerol 3-phosphate + acyl carrier protein in the cytosol. glycerol-3-phosphate acyltransferase (C16:0) (EC 2.3.1.15), encoded by TZ95_RS01145 and TZ95_RS05190. MetaNetX MNXR69067.
- 1-hexadecanoyl-sn-glycerol 3-phosphate + Palmitoyl-ACP (n-C16:0ACP) → acyl carrier protein + 1,2-dihexadecanoyl-sn-glycerol 3-phosphate in the cytosol. 1-hexadecanoyl-sn-glycerol 3-phosphate O-acyltransferase (n-C16:0) (EC 2.3.1.51), encoded by TZ95_RS02390. MetaNetX MNXR81583.
- Glycerol 3-phosphate + cis-hexadec-9-enoyl-[acyl-carrier protein] (n-C16:1) → 1-hexadec-9-enoyl-sn-glycerol 3-phosphate + acyl carrier protein in the cytosol. glycerol-3-phosphate acyltransferase (C16:1) (EC 2.3.1.15), encoded by TZ95_RS05190 and TZ95_RS01145. MetaNetX MNXR82925.
- 1-hexadec-9-enoyl-sn-glycerol 3-phosphate + cis-hexadec-9-enoyl-[acyl-carrier protein] (n-C16:1) → acyl carrier protein + 1,2-dihexadec-9-enoyl-sn-glycerol 3-phosphate in the cytosol. 1-hexadec-7-enoyl-sn-glycerol 3-phosphate O-acyltransferase (n-C16:1) (EC 2.3.1.51), encoded by TZ95_RS02390. MetaNetX MNXR81585.
- Glycerol 3-phosphate + Octadecanoyl-ACP (n-C18:0ACP) → 1-octadecanoyl-sn-glycerol 3-phosphate + acyl carrier protein in the cytosol. glycerol-3-phosphate acyltransferase (C18:0) (EC 2.3.1.15), encoded by TZ95_RS05190 and TZ95_RS01145. MetaNetX MNXR82926.
- 1-octadecanoyl-sn-glycerol 3-phosphate + Octadecanoyl-ACP (n-C18:0ACP) → acyl carrier protein + 1,2-dioctadecanoyl-sn-glycerol 3-phosphate in the cytosol. 1-octadecanoyl-sn-glycerol 3-phosphate O-acyltransferase (n-C18:0) (EC 2.3.1.51), encoded by TZ95_RS02390. MetaNetX MNXR81586.
- Glycerol 3-phosphate + cis-octadec-11-enoyl-[acyl-carrier protein] (n-C18:1) → 1-octadec-11-enoyl-sn-glycerol 3-phosphate + acyl carrier protein in the cytosol. glycerol-3-phosphate acyltransferase (C18:1) (EC 2.3.1.15), encoded by TZ95_RS05190 and TZ95_RS01145. MetaNetX MNXR82928.
- 1-octadec-11-enoyl-sn-glycerol 3-phosphate + cis-octadec-11-enoyl-[acyl-carrier protein] (n-C18:1) → acyl carrier protein + 1,2-dioctadec-11-enoyl-sn-glycerol 3-phosphate in the cytosol. 1-octadec-7-enoyl-sn-glycerol 3-phosphate O-acyltransferase (n-C18:1) (EC 2.3.1.51), encoded by TZ95_RS02390. MetaNetX MNXR81588.
- CTP + Glycerol 3-phosphate + H+ → CDPglycerol + Diphosphate in the cytosol. glycerol-3-phosphate cytidylyltransferase (EC 2.7.7.39), no gene assigned. MetaNetX MNXR99874.
- Glycerol 3-phosphate + NAD+ ⇌ Dihydroxyacetone phosphate + H+ + NADH in the cytosol. Glycerol-3-Phosphate Dehydrogenase (NAD) (EC 1.1.1.94), encoded by TZ95_RS08680. MetaNetX MNXR2438.
- Glycerol 3-phosphate + NADP+ → Dihydroxyacetone phosphate + H+ + NADPH in the cytosol. glycerol-3-phosphate dehydrogenase (NADP) (EC 1.1.1.94), encoded by TZ95_RS08680. Rhea 11099; KEGG R00844; MetaNetX MNXR99877.
- sn-Glycero-3-phosphoethanolamine + H2O → Ethanolamine + Glycerol 3-phosphate + H+ in the cytosol. Glycerophosphodiester phosphodiesterase (Glycerophosphoethanolamine) (EC 3.1.4.46), encoded by TZ95_RS04030. MetaNetX MNXR2803.
- Glycerophosphoglycerol + H2O → Glycerol 3-phosphate + Glycerol + H+ in the cytosol. Glycerophosphodiester phosphodiesterase (Glycerophosphoglycerol) (EC 3.1.4.46), encoded by TZ95_RS04030. MetaNetX MNXR69183.
- 1,2-Dianteisoheptadecanoyl-sn-glycerol + ATP → ADP + H+ + 1,2-dianteisoheptadecanoyl-sn-glycerol 3-phosphate (14-methyl-hexadecanoyl, anteiso-C17) in the cytosol. anteisoheptadecanoyl-Diacylglycerol kinase (EC 2.7.1.107), encoded by TZ95_RS03635. MetaNetX MNXR28711.
- 1,2-Dianteisopentadecanoyl-sn-glycerol + ATP → ADP + H+ + 1,2-dianteisopentadecanoyl-sn-glycerol 3-phosphate (12-methyl-tetradecanoyl, anteiso-C15) in the cytosol. anteisopentadecanoyl-Diacylglycerol kinase (EC 2.7.1.107), encoded by TZ95_RS03635. MetaNetX MNXR28714.
- 1,2-Diisoheptadecanoyl-sn-glycerol + ATP → ADP + H+ + 1,2-diisoheptadecanoyl-sn-glycerol 3-phosphate (15-methyl-hexadecanoyl, iso-C17) in the cytosol. isoheptadecanoyl-Diacylglycerol kinase (EC 2.7.1.107), encoded by TZ95_RS03635. MetaNetX MNXR28710.
- 1,2-Diisohexadecanoyl-sn-glycerol + ATP → ADP + H+ + 1,2-diisohexadecanoyl-sn-glycerol 3-phosphate (14-methyl-pentadecanoyl, iso-C16) in the cytosol. isohexadecanoyl-Diacylglycerol kinase (EC 2.7.1.107), encoded by TZ95_RS03635. MetaNetX MNXR28715.
- 1,2-Diisopentadecanoyl-sn-glycerol + ATP → ADP + H+ + 1,2-diisopentadecanoyl-sn-glycerol 3-phosphate (13-methyl-tetradecanoyl, iso-C15) in the cytosol. isopentadecanoyl-Diacylglycerol kinase (EC 2.7.1.107), encoded by TZ95_RS03635. MetaNetX MNXR28713.
- 1,2-Diisotetradecanoyl-sn-glycerol + ATP → ADP + H+ + 1,2-diisotetradecanoyl-sn-glycerol 3-phosphate (12-methyl-tridecanoyl, iso-C14) in the cytosol. isotetradecanoyl-Diacylglycerol kinase (EC 2.7.1.107), encoded by TZ95_RS03635. MetaNetX MNXR28712.

Genes: TZ95_RS06970, TZ95_RS02390, TZ95_RS08725, TZ95_RS07925, TZ95_RS03635, TZ95_RS07645, TZ95_RS05190, TZ95_RS01145, TZ95_RS08680, TZ95_RS04030, TZ95_RS07450, TZ95_RS09245